A KEGG organism pathway
Organism: Jonesia denitrificans (Prokaryotes > Bacteria > Actinomycetota > Jonesia)
Projected from a reference pathway through KEGG orthologs, so not all of it need apply to this organism.

Genes
Jden_1969: 5-formyltetrahydrofolate cyclo-ligase [K01934; EC 6.3.3.2]
Jden_1031: Dihydrofolate reductase [K00287; EC 1.5.1.3]
Jden_0694: Glycine hydroxymethyltransferase [K00600; EC 2.1.2.1]
Jden_1030: thymidylate synthase [K00560; EC 2.1.1.45]
Jden_1418: methionine synthase [K00548; EC 2.1.1.13]

This pathway is Folate transport and metabolism - Jonesia denitrificans.
KEGG pathway jde04981
Class: Organismal Systems > Digestive system
